A KEGG organism pathway
Organism: Terricaulis silvestris (Prokaryotes > Bacteria > Alphaproteobacteria > Terricaulis)
Projected from a reference pathway through KEGG orthologs, so not all of it need apply to this organism.

Reaction sequence 1
(1) 3-Phospho-D-glycerate => 3-Phosphonooxypyruvate. 3-Phospho-D-glycerate + NAD+ <=> 3-Phosphonooxypyruvate + NADH + H+ (R01513, EC 1.1.1.95). Catalysed by D-3-phosphoglycerate dehydrogenase / 2-oxoglutarate reductase: serA (DSM104635_01133), hprA_1 (DSM104635_01774).
(2) 3-Phosphonooxypyruvate => O-Phospho-L-serine. O-Phospho-L-serine + 2-Oxoglutarate <=> 3-Phosphonooxypyruvate + L-Glutamate (R04173, EC 2.6.1.52). Catalysed by phosphoserine aminotransferase: serC (DSM104635_01131).
(3) O-Phospho-L-serine => L-Serine. O-Phospho-L-serine + H2O <=> L-Serine + Orthophosphate (R00582, EC 3.1.3.3). Catalysed by phosphoserine phosphatase: serB (DSM104635_02747).

Reaction sequence 2 (genes listed for only part of it)
(1) Glycine => L-Serine. 5,10-Methylenetetrahydrofolate + Glycine + H2O <=> Tetrahydrofolate + L-Serine (R00945, EC 2.1.2.1). Catalysed by glycine hydroxymethyltransferase: glyA1 (DSM104635_02142).
(2) L-Serine => Hydroxypyruvate. Reaction R00588. No gene is listed for this step.
(3) Hydroxypyruvate => D-Glycerate. D-Glycerate + NAD+ <=> Hydroxypyruvate + NADH + H+ (R01388, EC 1.1.1.29). Catalysed by glycerate dehydrogenase: hprA_3 (DSM104635_03479).
(4) D-Glycerate => 2-Phospho-D-glycerate. Reaction R08572. No gene is listed for this step.
(5) 2-Phospho-D-glycerate <=> Phosphoenolpyruvate. 2-Phospho-D-glycerate <=> Phosphoenolpyruvate + H2O (R00658, EC 4.2.1.11). Catalysed by enolase 1/2/3: eno (DSM104635_02021).
(6) Phosphoenolpyruvate => Oxaloacetate. Orthophosphate + Oxaloacetate <=> H2O + Phosphoenolpyruvate + CO2 (R00345, EC 4.1.1.31). Catalysed by phosphoenolpyruvate carboxylase: ppc (DSM104635_01047).
(7) Oxaloacetate => (S)-Malate. (S)-Malate + NAD+ <=> Oxaloacetate + NADH + H+ (R00342, EC 1.1.1.37). Catalysed by malate dehydrogenase: mdh (DSM104635_03812).
(8) (S)-Malate => L-Malyl-CoA. Reaction R01256. No gene is listed for this step.
(9) L-Malyl-CoA => Glyoxylate. L-Malyl-CoA <=> Acetyl-CoA + Glyoxylate (R00473, EC 4.1.3.24). Catalysed by malyl-CoA/(S)-citramalyl-CoA lyase: mcl1 (DSM104635_00778).
(10) Glyoxylate => Glycine. Reaction R00588. No gene is listed for this step.

Further reactions
- Acetate <=> Acetyl-CoA. ATP + Acetate + CoA <=> AMP + Diphosphate + Acetyl-CoA (R00235, EC 6.2.1.1). Catalysed by acetyl-CoA synthetase: acsA (DSM104635_00096).
- (2R)-3-Sulfolactate => 3-Sulfopyruvate. (2R)-3-Sulfolactate + NAD+ <=> 3-Sulfopyruvate + NADH + H+ (R07136, EC 1.1.1.37). Catalysed by malate dehydrogenase: mdh.
- Glycerone phosphate <=> D-Fructose 1,6-bisphosphate. D-Fructose 1,6-bisphosphate <=> Glycerone phosphate + D-Glyceraldehyde 3-phosphate (R01068, EC 4.1.2.13). Catalysed by fructose-bisphosphate aldolase, class I: DSM104635_00727.
- D-Fructose 1,6-bisphosphate => D-Fructose 6-phosphate. D-Fructose 1,6-bisphosphate + H2O <=> D-Fructose 6-phosphate + Orthophosphate (R00762, EC 3.1.3.11). Catalysed by fructose-1,6-bisphosphatase II / sedoheptulose-1,7-bisphosphatase: glpX (DSM104635_02111).
- L-Serine => 5,10-Methylenetetrahydromethanopterin. L-Serine + 5,6,7,8-Tetrahydromethanopterin <=> 5,10-Methylenetetrahydromethanopterin + Glycine + H2O (R09099, EC 2.1.2.1). Catalysed by glycine hydroxymethyltransferase: glyA1.
- 2-Phospho-D-glycerate <=> 3-Phospho-D-glycerate (R01518, EC 5.4.2.11). Catalysed by 2,3-bisphosphoglycerate-dependent phosphoglycerate mutase: gpmA (DSM104635_03357).
- Formate => CO2. Formate + NAD+ <=> H+ + CO2 + NADH (R00519, EC 1.17.1.9). Catalysed by formate dehydrogenase: DSM104635_03610.
- Coenzyme F420 => Coenzyme F420-3. ATP + Coenzyme F420 + L-Glutamate <=> ADP + Coenzyme F420-3 + Orthophosphate (R09401, EC 6.3.2.32). Catalysed by gamma-F420-2:alpha-L-glutamate ligase: lysX (DSM104635_01004).
- S-(Hydroxymethyl)glutathione => S-Formylglutathione. S-(Hydroxymethyl)glutathione + NAD+ <=> S-Formylglutathione + NADH + H+ (R06983, EC 1.1.1.284). Catalysed by S-(hydroxymethyl)glutathione dehydrogenase / alcohol dehydrogenase: flhA_2 (DSM104635_00509), flhA_3 (DSM104635_03612).
- S-Formylglutathione => Formate. S-Formylglutathione + H2O <=> Formate + Glutathione (R00527, EC 3.1.2.12). Catalysed by S-formylglutathione hydrolase: fghA (DSM104635_00261).

This pathway is Methane metabolism - Terricaulis silvestris.
KEGG pathway tsv00680
Class: Metabolism > Energy metabolism

Methane is metabolized principally by methanotrophs and methanogens in the global carbon cycle. Methanotrophs consume methane as the only source of carbon, while methanogens produce methane as a metabolic byproduct. Methylotrophs, which are microorganisms that can obtain energy for growth by oxidizing one-carbon compounds, such as methanol and methane, are situated between methanotrophs and methanogens. Methanogens can obtain energy for growth by converting a limited number of substrates to methane under anaerobic conditions. Three types of methanogenic pathways are known: CO2 to methane, methanol to methane, and acetate to methane. Methanogens use 2-mercaptoethanesulfonate (CoM; coenzyme M) as the terminal methyl carrier in methanogenesis and have four enzymes for CoM biosynthesis. Coenzyme B-Coenzyme M heterodisulfide reductase (Hdr), requiring for the final reaction steps of methanogenic pathway, is divided into two types: cytoplasmic HdrABC in most methanogens and membrane-bound HdrED in Methanosarcina species. In methanotrophs and methyltrophs methane is oxidized to form formaldehyde, which is at the diverging point for further oxidation to CO2 for energy source and assimilation for biosynthesis. There are three pathways that convert formaldehyde to C2 or C3 compounds: serine pathway, ribulose monophosphate pathway, and xylulose monophosphate pathway. The first two pathways are found in prokaryotes and the third is found in yeast. As a special case of methylotrophs, various amines can be used as carbon sources in trimethylamine metabolism.

Modules complete in this genome
- Serine biosynthesis, glycerate-3P => serine (M00020)
